One subsystem of EMBL GEMs Sphingomonas laterariae LNB2, a genome-scale metabolic model of Sphingomonas laterariae LNB2: 20 reactions and 21 genes.
The model file names no subsystems; reactions are grouped by the subsystem or pathway that their identifiers have in BiGG, VMH, KEGG or MetaCyc, so a group may be only a fragment of its pathway.

1. 3-deoxy-D-arabino-heptulosonate 7-phosphate synthetase, EC 2.5.1.54
   D-Erythrose 4-phosphate + H2O + Phosphoenolpyruvate -> 2-Dehydro-3-deoxy-D-arabino-heptonate 7-phosphate + Phosphate  (cytosol)
   Genes: WP_089218730.1

2. 3-dehydroquinate synthase, EC 4.2.3.4
   2-Dehydro-3-deoxy-D-arabino-heptonate 7-phosphate -> 3-Dehydroquinate + Phosphate  (cytosol)
   Genes: WP_089218792.1

3. 3-dehydroquinate dehydratase, irreversible, EC 4.2.1.10
   3-Dehydroquinate -> 3-Dehydroshikimate + H2O  (cytosol)
   Genes: WP_089218851.1 or WP_089219061.1

4. Shikimate dehydrogenase, EC 1.1.1.282
   3-Dehydroshikimate + H+ + NADPH <-> NADP+ + Shikimate  (cytosol)
   Genes: WP_089220004.1

5. Shikimate kinase, EC 2.7.1.71
   ATP + Shikimate -> ADP + H+ + Shikimate 5-phosphate  (cytosol)
   Genes: WP_089218793.1

6. 3-phosphoshikimate 1-carboxyvinyltransferase, EC 2.5.1.19
   Phosphoenolpyruvate + Shikimate 5-phosphate <-> 5-O-(1-Carboxyvinyl)-3-phosphoshikimate + Phosphate  (cytosol)
   Genes: WP_089219199.1

7. Chorismate synthase, EC 4.2.3.5
   5-O-(1-Carboxyvinyl)-3-phosphoshikimate -> Chorismate + Phosphate  (cytosol)
   Genes: WP_089219782.1

8. Anthranilate synthase, EC 4.1.3.27
   Chorismate + L-Glutamine -> Anthranilate + L-Glutamate + H+ + Pyruvate  (cytosol)
   Genes: WP_089218316.1 and WP_089218318.1

9. Anthranilate phosphoribosyltransferase, EC 2.4.2.18
   Anthranilate + 5-Phospho-alpha-D-ribose 1-diphosphate -> Diphosphate + N-(5-Phospho-D-ribosyl)anthranilate  (cytosol)
   Genes: WP_089218315.1

10. Phosphoribosylanthranilate isomerase (irreversible), EC 5.3.1.24
   N-(5-Phospho-D-ribosyl)anthranilate -> 1-(2-Carboxyphenylamino)-1-deoxy-D-ribulose 5-phosphate  (cytosol)
   Genes: WP_089217752.1

11. Indole-3-glycerol-phosphate synthase, EC 4.1.1.48
   1-(2-Carboxyphenylamino)-1-deoxy-D-ribulose 5-phosphate + H+ -> C'-(3-Indolyl)-glycerol 3-phosphate + CO2 + H2O  (cytosol)
   Genes: WP_089218314.1

12. Tryptophan synthase (indoleglycerol phosphate), EC 4.2.1.20
   C'-(3-Indolyl)-glycerol 3-phosphate + L-Serine -> Glyceraldehyde 3-phosphate + H2O + L-Tryptophan  (cytosol)
   Genes: WP_089217753.1 and WP_089217754.1

13. Tryptophan synthase (indoleglycerol phosphate), EC 4.2.1.20
   C'-(3-Indolyl)-glycerol 3-phosphate -> Glyceraldehyde 3-phosphate + Indole  (cytosol)
   Genes: WP_089217754.1

14. Tryptophan synthase (indole), EC 4.2.1.20
   Indole + L-Serine -> H2O + L-Tryptophan  (cytosol)
   Genes: WP_089217753.1

15. Phenylalanine transaminase, EC 2.6.1.9
   2-Oxoglutarate + L-Phenylalanine <-> L-Glutamate + Phenylpyruvate  (cytosol)
   Genes: WP_089218959.1 or WP_089219684.1 or WP_089219962.1

16. Tyrosine transaminase, EC 2.6.1.1, 2.6.1.5, 2.6.1.57
   2-Oxoglutarate + L-Tyrosine <-> 3-(4-Hydroxyphenyl)pyruvate + L-Glutamate  (cytosol)
   Genes: WP_089219684.1 or WP_089219962.1

17. Indolepyruvate ferredoxin oxidoreductase (phenylpyvurate)
   CoA + Phenylpyruvate + Ferredoxin (oxidized form 4:2) <-> CO2 + H+ + Phenylacetyl-CoA + Ferredoxin (reduced form 4:2)  (cytosol)

18. Chorismate mutase, EC 5.4.99.5
   Chorismate -> Prephenate  (cytosol)
   Genes: WP_089221233.1

19. Prephenate dehydrogenase, EC 1.3.1.12
   NAD+ + Prephenate -> 3-(4-Hydroxyphenyl)pyruvate + CO2 + NADH  (cytosol)
   Genes: WP_089219199.1 or WP_089219963.1 or WP_089221233.1

20. Prephenate dehydratase, EC 4.2.1.91
   H+ + Prephenate -> CO2 + H2O + Phenylpyruvate  (cytosol)
   Genes: WP_089218693.1

Subsystem: Tyrosine, Tryptophan, and Phenylalanine Metabolism